# Cytoskeleton organisation > microfilament network > actin polymerisation > Arp2/3 actin polymerization initiation complex > component Arp2

Organism: Physcomitrium patens
Source: MapMan bin assignment (PLAZA 5.0)

Genes assigned to this bin (1):
- LOC112295614 (actin-related protein 2)

Identifier: 20.2.2.1.1
Parent bin: Cytoskeleton organisation > microfilament network > actin polymerisation > Arp2/3 actin polymerization initiation complex
